Phosphatidylserine biosynthesis in Onchocerca flexuosa

Class: Phospholipid metabolism. Proteins placed by automatic annotation (unreviewed entries).

Member: L-serine-phosphatidylethanolamine phosphatidyltransferase (EC 2.7.8.29). Genes: OFLC_LOCUS3201 (A0A183H6U0), X798_04680 (A0A238BUV9)
  a 1,2-diacyl-sn-glycero-3-phosphoethanolamine + L-serine = a 1,2-diacyl-sn-glycero-3-phospho-L-serine + ethanolamine [RHEA:27606]
